Organism: Hanseniaspora valbyensis NRRL Y-1626. Proteins placed by automatic annotation (unreviewed entries).

Sub-pathway: L-glutamate 5-semialdehyde from L-glutamate
Step 2 of 2: glutamate-5-semialdehyde dehydrogenase (EC 1.2.1.41). Genes: HANVADRAFT_26530 (A0A1B7TAG0)
  L-glutamate 5-semialdehyde + phosphate + NADP(+) = L-glutamyl 5-phosphate + NADPH + H(+) [RHEA:19541]

Sub-pathway: L-glutamate 5-semialdehyde from L-ornithine
Step 1 of 1: ornithine aminotransferase (EC 2.6.1.13). Genes: HANVADRAFT_51989 (A0A1B7TGM4)
  a 2-oxocarboxylate + L-ornithine = L-glutamate 5-semialdehyde + an L-alpha-amino acid [RHEA:13877]

Sub-pathway: L-proline from L-glutamate 5-semialdehyde
Step 1 of 1: pyrroline-5-carboxylate reductase (EC 1.5.1.2). Genes: HANVADRAFT_51551 (A0A1B7THK4)
  L-proline + NADP(+) = (S)-1-pyrroline-5-carboxylate + NADPH + 2 H(+) [RHEA:14109]

Pathway: L-proline biosynthesis (amino-acid biosynthesis) in Hanseniaspora valbyensis NRRL Y-1626.
